Organism: Luteimonas granuli. Proteins placed by automatic annotation (unreviewed entries).

Sub-pathway: KDO(2)-lipid A from CMP-3-deoxy-D-manno-octulosonate and lipid IV(A)
Step 3 of 4: Kdo2-lipid IVA acyltransferase (EC 2.3.1.241). Genes: lpxL (FPZ22_09150, A0A518N533)
  an alpha-Kdo-(2->4)-alpha-Kdo-(2->6)-lipid IVA + a fatty acyl-[ACP] = an alpha-Kdo-(2->4)-alpha-Kdo-(2->6)-(acyl)-lipid IVA + holo-[ACP] [RHEA:69396]

Not placed at a step:
Other members. Genes: acpP (FPZ22_11470, A0A518N688)

Pathway: KDO(2)-lipid A biosynthesis (glycolipid biosynthesis) in Luteimonas granuli.
